Organism: Ostreococcus lucimarinus
Source: MapMan bin assignment (Mercator4 X4, Ensembl Plants 39)

Genes assigned to this bin (3):
- OSTLU_33748 (DMT family transporter: UDP-N-acetylglucosamine)
- OSTLU_51835 (DMT family transporter: UDP-N-acetylglucosamine)
- OSTLU_15438 (DMT family transporter: UDP-galactose)

MapMan bin: Solute transport > carrier-mediated transport > DMT superfamily > NST-TPT group > ROCK nucleotide sugar transporter
Identifier: 24.2.1.1.9
Parent bin: Solute transport > carrier-mediated transport > DMT superfamily > NST-TPT group
